Organism: Neisseria gonorrhoeae FA 1090, genome GCF_000006845.1 (Betaproteobacteria); 17 of 27 orthologous groups of one pathway present.

- FimT, Type IV pilus assembly protein FimT or FimU (COG4970): NGO_RS02330 (WP_010951044.1, 221 aa)
- GspE, Type II secretion system/type IV pilus assembly ATPase GspE/PulE/PilB (COG2804): NGO_RS08290 (WP_010951320.1, 558 aa)
- GspF, Type II secretion system/type IV pilus membrane platform protein GspF/PulF/PilC (COG1459): NGO_RS08270 (WP_003689811.1, 410 aa)
- GspL, Type II secretion system/type IV pilus alignment protein GspL/PulL/PilM (COG4972): NGO_RS00500 (WP_003696683.1, 371 aa)
- GspM, Type II secretion system/type IV pilus alignment protein GspM/PulM/PilN (COG3166): NGO_RS00495 (WP_010356666.1, 199 aa)
- GspO, Type II secretion system/type IV prepilin peptidase GspO/PulO/PilD (COG1989): NGO_RS08275 (WP_003689814.1, 286 aa)
- ComE, Type II secretion system/DNA uptake membrane channel ComE/HofQ (COG4796): NGO_RS00480 (WP_003698035.1, 723 aa)
- PilO, Type II secretion system/type IV pilus alignment protein PilO (COG3167): NGO_RS00490 (WP_010356664.1, 215 aa)
- PilA, Type IV pilus major pilin PilA (COG4969): NGO_RS10325 (WP_039080665.1, 141 aa), NGO_RS10430 (WP_157147417.1, 140 aa), NGO_RS10460 (WP_157147418.1, 143 aa), NGO_RS11195 (WP_232469547.1, 99 aa)
- PilE, Type IV pilus minor pilin/pseudopilin PilE (COG4968): NGO_RS05765 (WP_002214937.1, 149 aa), NGO_RS07185 (WP_010951266.1, 129 aa)
- PilF, Type IV pilus assembly pilotin PilF, contains TPR repeats (COG3063): NGO_RS03005 (WP_003688950.1, 253 aa)
- PilT, Type IV pilus retraction ATPase PilT/PilU (COG2805): NGO_RS09595 (WP_010951368.1, 347 aa)
- PilV, Type IV pilus minor pilin/pseudopilin PilV (COG4967): NGO_RS02335 (WP_010951045.1, 203 aa)
- PilW, Type IV pilus minor pilin/pseudopilin PilW (COG4966): NGO_RS02340 (WP_010951046.1, 326 aa)
- PilX, Type IV pilus assembly protein PilX (COG4726): NGO_RS02345 (WP_010951047.1, 203 aa)
- PilY1, Type IV pilus tip-associated adhesin PilY1 (COG3419): NGO_RS00260 (WP_010950983.1, 1047 aa)
- PilX2, Type IV pilus minor pilin PilX2 (COG6006): NGO_RS02350 (WP_025456309.1, 157 aa)
Not found in this genome: EpsS (COG6003), GspC (COG3031), GspD (COG1450), GspN (COG6001), GspO (COG2165), GspS (COG6002), PulJ (COG4795), FimV (COG3170), PilJ (COG6004), PilY2 (COG6005)

Pathway or system: Type II secretion/Type IV pili.
